# Cysteine and methionine metabolism - Pelagovum pacificum
KEGG pathway ppaf00270
Organism: Pelagovum pacificum (Prokaryotes > Bacteria > Alphaproteobacteria > Pelagovum)
Projected from a reference pathway through KEGG orthologs, so not all of it need apply to this organism.
Class: Metabolism > Amino acid metabolism

Cysteine and methionine are sulfur-containing amino acids. Cysteine is synthesized from serine through different pathways in different organism groups. In bacteria and plants, cysteine is converted from serine (via acetylserine) by transfer of hydrogen sulfide. In animals, methionine-derived homocysteine is used as sulfur source and its condensation product with serine (cystathionine) is converted to cysteine. Cysteine is metabolized to pyruvate in multiple routes. Methionine is an essential amino acid, which animals cannot synthesize. In bacteria and plants, methionine is synthesized from aspartate. S-Adenosylmethionine (SAM), synthesized from methionine and ATP, is a methyl group donor in many important transfer reactions including DNA methylation for regulation of gene expression. SAM may also be used to regenerate methionine in the methionine salvage pathway.

Cysteine biosynthesis, serine => cysteine (module M00021, complete in this genome):
(1) L-Serine <=> O-Acetyl-L-serine. L-Serine + Acetyl-CoA <=> O-Acetyl-L-serine + CoA (R00586, EC 2.3.1.30). Catalysed by serine O-acetyltransferase: cysE (I8N54_10340).
(2) O-Acetyl-L-serine + Hydrogen sulfide => L-Cysteine. O-Acetyl-L-serine + Hydrogen sulfide <=> L-Cysteine + Acetate (R00897, EC 2.5.1.47). Catalysed by cysteine synthase: cysK (I8N54_10335), I8N54_11910.

Methionine biosynthesis, aspartate => homoserine => methionine (module M00017, partly present):
(1) L-Aspartate => 4-Phospho-L-aspartate. ATP + L-Aspartate <=> ADP + 4-Phospho-L-aspartate (R00480, EC 2.7.2.4). Catalysed by aspartate kinase: I8N54_03695, I8N54_04315.
(2) 4-Phospho-L-aspartate => L-Aspartate 4-semialdehyde. L-Aspartate 4-semialdehyde + Orthophosphate + NADP+ <=> 4-Phospho-L-aspartate + NADPH + H+ (R02291, EC 1.2.1.11). Catalysed by aspartate-semialdehyde dehydrogenase: I8N54_18425.
(3) L-Aspartate 4-semialdehyde <=> L-Homoserine. L-Homoserine + NAD+ <=> L-Aspartate 4-semialdehyde + NADH + H+ (R01773, EC 1.1.1.3). Catalysed by homoserine dehydrogenase: I8N54_03610. Alternatively: L-Homoserine + NADP+ <=> L-Aspartate 4-semialdehyde + NADPH + H+ (R01775, EC 1.1.1.3). Catalysed by homoserine dehydrogenase: I8N54_03610.
(4) L-Homoserine <=> O-Succinyl-L-homoserine. Succinyl-CoA + L-Homoserine <=> CoA + O-Succinyl-L-homoserine (R01777, EC 2.3.1.46). Catalysed by homoserine O-succinyltransferase/O-acetyltransferase: I8N54_08730.
(5) O-Succinyl-L-homoserine => L-Cystathionine. Reaction R03260. No gene is listed for this step.
(6) From the product of step 3: L-Homoserine => O-Phospho-L-homoserine. Reaction R01771. No gene is listed for this step.
(7) O-Phospho-L-homoserine => L-Cystathionine. Reaction R13363. No gene is listed for this step.
(8) L-Cystathionine => L-Homocysteine. L-Cystathionine + H2O <=> L-Homocysteine + Ammonia + Pyruvate (R01286, EC 4.4.1.13). Catalysed by cysteine-S-conjugate beta-lyase: I8N54_01115.
(9) L-Homocysteine => L-Methionine. 5-Methyltetrahydrofolate + L-Homocysteine <=> Tetrahydrofolate + L-Methionine (R00946, EC 2.1.1.13). Catalysed by 5-methyltetrahydrofolate--homocysteine methyltransferase: I8N54_06510, metH (I8N54_06515), bmt (I8N54_06775), I8N54_09745.

Methionine degradation (module M00035, partly present):
(1) L-Methionine => S-Adenosyl-L-methionine. Orthophosphate + Diphosphate + S-Adenosyl-L-methionine <=> ATP + L-Methionine + H2O (R00177, EC 2.5.1.6). Catalysed by S-adenosylmethionine synthetase: I8N54_01705.
(2) S-Adenosyl-L-methionine => S-Adenosyl-L-homocysteine. Reaction R04858. No gene is listed for this step.
(3) S-Adenosyl-L-homocysteine => L-Homocysteine. S-Adenosyl-L-homocysteine + H2O <=> Adenosine + L-Homocysteine (R00192, EC 3.13.2.1). Catalysed by adenosylhomocysteinase: I8N54_18560.
(4) L-Serine + L-Homocysteine => L-Cystathionine. Reaction R01290. No gene is listed for this step.

Further reactions:
  5'-Methylthioadenosine => S-Methyl-5-thio-D-ribose 1-phosphate. 5'-Methylthioadenosine + Orthophosphate <=> Adenine + S-Methyl-5-thio-D-ribose 1-phosphate (R01402, EC 2.4.2.28). Catalysed by 5'-methylthioadenosine phosphorylase: I8N54_06070; purine-nucleoside/S-methyl-5'-thioadenosine phosphorylase / adenosine deaminase: pgeF (I8N54_04140).
  L-Cystathionine <=> L-Cysteine. L-Cystathionine + H2O <=> L-Cysteine + Ammonia + 2-Oxobutanoate (R01001, EC 4.4.1.1). Catalysed by cystathionine gamma-lyase: I8N54_17235.
  Methanethiol => L-Methionine. O-Acetyl-L-homoserine + Methanethiol <=> L-Methionine + Acetate (R00651, EC 2.5.1.49). Catalysed by O-acetylhomoserine (thiol)-lyase: I8N54_15700.
  5'-Methylthioadenosine => 5'-S-Methyl-5'-thioinosine. 5'-Methylthioadenosine + H2O <=> 5'-S-Methyl-5'-thioinosine + Ammonia (R09660, EC 3.5.4.31). Catalysed by 5-methylthioadenosine/S-adenosylhomocysteine deaminase: I8N54_06450.
  S-Adenosyl-L-methionine => N-Acyl-L-homoserine lactone + 5'-Methylthioadenosine. Acyl-[acyl-carrier protein] + S-Adenosyl-L-methionine <=> Acyl-carrier protein + 5'-Methylthioadenosine + N-Acyl-L-homoserine lactone (R08940, EC 2.3.1.184). Catalysed by acyl homoserine lactone synthase: I8N54_16805.
  S-Inosyl-L-homocysteine => S-Adenosyl-L-homocysteine. S-Adenosyl-L-homocysteine + H2O <=> S-Inosyl-L-homocysteine + Ammonia (R00193, EC 3.5.4.28). Catalysed by 5-methylthioadenosine/S-adenosylhomocysteine deaminase: I8N54_06450.
  L-Homoserine => O-Acetyl-L-homoserine. Acetyl-CoA + L-Homoserine <=> CoA + O-Acetyl-L-homoserine (R01776, EC 2.3.1.31). Catalysed by homoserine O-succinyltransferase/O-acetyltransferase: I8N54_08730.
  O-Acetyl-L-homoserine => L-Homocysteine. O-Acetyl-L-homoserine + Hydrogen sulfide <=> L-Homocysteine + Acetate (R01287, EC 2.5.1.49). Catalysed by O-acetylhomoserine (thiol)-lyase: I8N54_15700.
  O-Acetyl-L-homoserine => L-Homocysteine. O-Acetyl-L-homoserine + Thiosulfate + Thioredoxin + H+ <=> L-Homocysteine + Sulfite + Thioredoxin disulfide + Acetate (R02026). Catalysed by O-acetylhomoserine (thiol)-lyase: I8N54_15700.
  2-Oxobutanoate <=> (S)-2-Aminobutanoate. (S)-2-Aminobutanoate + 2-Oxoglutarate <=> 2-Oxobutanoate + L-Glutamate (R10991, EC 2.6.1.42). Catalysed by branched-chain amino acid aminotransferase: I8N54_00105, I8N54_03880, I8N54_16720.
  (S)-2-Aminobutanoate => gamma-L-Glutamyl-L-2-aminobutyrate. ATP + L-Glutamate + (S)-2-Aminobutanoate <=> ADP + Orthophosphate + gamma-L-Glutamyl-L-2-aminobutyrate (R10993, EC 6.3.2.2). Catalysed by glutamate---cysteine ligase: I8N54_17415.
  O-Succinyl-L-homoserine => L-Homocysteine. O-Succinyl-L-homoserine + Hydrogen sulfide <=> L-Homocysteine + Succinate (R01288, EC 2.5.1.-). Catalysed by O-succinylhomoserine sulfhydrylase: metZ (I8N54_03810).
  L-Cysteine <=> Pyruvate. L-Cysteine + H2O <=> Hydrogen sulfide + Pyruvate + Ammonia (R00782, EC 4.4.1.1, 4.4.1.13). Catalysed by cystathionine gamma-lyase: I8N54_17235; cysteine-S-conjugate beta-lyase: I8N54_01115.
  3-Sulfino-L-alanine => 3-Sulfinylpyruvate. 3-Sulfino-L-alanine + 2-Oxoglutarate <=> 3-Sulfinylpyruvate + L-Glutamate (R02619, EC 2.6.1.1). Catalysed by aspartate aminotransferase: I8N54_05690; aspartate aminotransferase: I8N54_17755.
  Mercaptopyruvate => 3-Mercaptolactate. 3-Mercaptolactate + NAD+ <=> Mercaptopyruvate + NADH + H+ (R03104, EC 1.1.1.27). Catalysed by L-lactate dehydrogenase: I8N54_19490.
  Mercaptopyruvate => Pyruvate. Mercaptopyruvate + Thioredoxin <=> Hydrogen sulfide + Pyruvate + Thioredoxin disulfide (R03105, EC 2.8.1.2). Catalysed by thiosulfate/3-mercaptopyruvate sulfurtransferase: sseA (I8N54_17750).
  L-Cysteine <=> Mercaptopyruvate. L-Cysteine + 2-Oxoglutarate <=> Mercaptopyruvate + Glutamate (R00896, EC 2.6.1.1). Catalysed by aspartate aminotransferase: I8N54_05690; aspartate aminotransferase: I8N54_17755.
  L-Cysteate <=> 3-Sulfopyruvate. L-Cysteate + 2-Oxoglutarate <=> 3-Sulfopyruvate + L-Glutamate (R02433, EC 2.6.1.1). Catalysed by aspartate aminotransferase: I8N54_05690; aspartate aminotransferase: I8N54_17755.
  L-Cystine => Thiocysteine. L-Cystine + H2O <=> Pyruvate + Ammonia + Thiocysteine (R02408, EC 4.4.1.1, 4.4.1.13). Catalysed by cystathionine gamma-lyase: I8N54_17235; cysteine-S-conjugate beta-lyase: I8N54_01115.
  L-Serine => Dehydroalanine. L-Serine <=> Dehydroalanine + H2O (R00590, EC 4.3.1.17). Catalysed by L-serine dehydratase: I8N54_06180.
  O-Phospho-L-serine <=> 3-Phosphonooxypyruvate. O-Phospho-L-serine + 2-Oxoglutarate <=> 3-Phosphonooxypyruvate + L-Glutamate (R04173, EC 2.6.1.52). Catalysed by phosphoserine aminotransferase: I8N54_19645.
  3-Phosphonooxypyruvate <=> 3-Phospho-D-glycerate. 3-Phospho-D-glycerate + NAD+ <=> 3-Phosphonooxypyruvate + NADH + H+ (R01513, EC 1.1.1.95). Catalysed by D-3-phosphoglycerate dehydrogenase / 2-oxoglutarate reductase: I8N54_19640.
  O-Phospho-L-serine => L-Cysteine. O-Phospho-L-serine + Hydrogen sulfide <=> L-Cysteine + Orthophosphate (R07274, EC 2.5.1.47). Catalysed by cysteine synthase: cysK, I8N54_11910.
  L-Methionine S-oxide => L-Methionine. L-Methionine + Thioredoxin disulfide + H2O <=> L-Methionine S-oxide + Thioredoxin (R02025, EC 1.8.4.14). Catalysed by L-methionine (R)-S-oxide reductase: I8N54_00570.
  (2R)-3-Sulfolactate <=> 3-Sulfopyruvate. (2R)-3-Sulfolactate + NAD+ <=> 3-Sulfopyruvate + NADH + H+ (R07136, EC 1.1.1.37). Catalysed by malate dehydrogenase: mdh (I8N54_16915).

Compounds on the reference map, across all species:
S-Adenosyl-L-methionine; S-Adenosyl-L-homocysteine; Pyruvate; L-Alanine; L-Aspartate; Glutathione; Sulfate; L-Serine; L-Methionine; Sulfite; L-Cysteine; 2-Oxobutanoate; L-Homocysteine; 5'-Methylthioadenosine; 3-Phospho-D-glycerate; L-Homoserine; Hydrogen sulfide; Methanethiol; L-Aspartate 4-semialdehyde; L-Cystine; L-Cysteate; 3-Sulfino-L-alanine; D-Cysteine; Mercaptopyruvate; O-Acetyl-L-serine; O-Phospho-L-serine; O-Acetyl-L-homoserine; O-Phospho-L-homoserine; O-Succinyl-L-homoserine; S-Adenosylmethioninamine; 4-Methylthio-2-oxobutanoic acid; 1-Aminocyclopropane-1-carboxylate; L-Homocystine; Thiocysteine; Dehydroalanine; L-Cystathionine; (S)-2-Aminobutanoate; L-Methionine S-oxide; 4-Phospho-L-aspartate; 5-Methylthio-D-ribose; N-Formylmethionine; 3-Phosphonooxypyruvate; S-Inosyl-L-homocysteine; S-Ribosyl-L-homocysteine; S-Methyl-5-thio-D-ribose 1-phosphate; S-Methyl-5-thio-D-ribulose 1-phosphate; Nicotianamine; Aminoacyl-L-methionine; S-Glutathionyl-L-cysteine; 3-Sulfinylpyruvate; 3-Sulfopyruvate; 3-Mercaptolactate; S-Sulfo-L-cysteine; Ethylene; 3-(Methylthio)propanoate; Sulfur dioxide; 1-Deoxy-D-xylulose 5-phosphate; HSO3-; (S)-3-Sulfolactate; (2R)-3-Sulfolactate; 1,2-Dihydroxy-5-(methylthio)pent-1-en-3-one; 2,3-Diketo-5-methylthiopentyl-1-phosphate; 2-Hydroxy-3-keto-5-methylthiopentenyl-1-phosphate; N-Acyl-L-homoserine lactone; 5'-S-Methyl-5'-thioinosine; gamma-L-Glutamyl-L-2-aminobutyrate; Ophthalmate; S-Methyl-1-thio-D-xylulose 5-phosphate

Modules complete in this genome:
  Cysteine biosynthesis, serine => cysteine (M00021)

Related pathways:
  Glycolysis / Gluconeogenesis; Alanine, aspartate and glutamate metabolism; Glycine, serine and threonine metabolism; Valine, leucine and isoleucine biosynthesis; Taurine and hypotaurine metabolism; Glutathione metabolism; Pyruvate metabolism; Propanoate metabolism; Pantothenate and CoA biosynthesis; Terpenoid backbone biosynthesis; Sulfur metabolism
